EMBL GEMs Spiroplasma eriocheiris DSM 21848: Transport, Outer Membrane
Organism: Spiroplasma eriocheiris DSM 21848
4 reactions.
The model file names no subsystems; reactions are grouped by the subsystem or pathway that their identifiers have in BiGG, VMH, KEGG or MetaCyc, so a group may be only a fragment of its pathway.

1. 4-hydroxybenzaldehyde transport via diffusion (extracellular to periplasm) (4HBALDtex)
   4-Hydroxybenzaldehyde [extracellular space] <-> 4-Hydroxybenzaldehyde [periplasm]

2. 4-Hydroxybenzoate transport (extracellular) (4HBZtex)
   4-Hydroxybenzoate [extracellular space] <-> 4-Hydroxybenzoate [periplasm]

3. Benzaldehyde transport via diffusion (Extra-organism to periplasm) (BZALtex)
   Benzaldehyde [periplasm] <-> Benzaldehyde [extracellular space]

4. Fe-enterobactin transport via ton system (extracellular) (FEENTERtonex)
   Fe-enterobactin [extracellular space] + H+ [periplasm] -> H+ [cytosol] + Fe-enterobactin [periplasm]